# Sulfur metabolism - Falco rusticolus (gyrfalcon)
KEGG pathway frs00920
Organism: Falco rusticolus (gyrfalcon) (Eukaryotes > Animals > Birds > Falconiformes)
Derived from the reference map by orthology, which does not show that the pathway is active here.
Only part of this genome's gene assignments is listed here.
Class: Metabolism > Energy metabolism

## Reactions
* 3'-Phosphoadenylyl sulfate => Adenylyl sulfate. 3'-Phosphoadenylyl sulfate + H2O <=> Adenylyl sulfate + Orthophosphate (R00508, EC 3.1.3.7). Catalysed by 3'(2'), 5'-bisphosphate nucleotidase: BPNT1 (119156369); Golgi-resident PAP phosphatase: BPNT2 (119144638).
* Sulfite => Sulfate. Sulfite + Oxygen + H2O <=> Sulfate + Hydrogen peroxide (R00533, EC 1.8.3.1). Catalysed by sulfite oxidase: SUOX (119140102).
* Hydrogen sulfide => S-Sulfanylglutathione. Hydrogen sulfide + Glutathione + Quinone <=> S-Sulfanylglutathione + Hydroquinone (R11929, EC 1.8.5.8). Catalysed by eukaryotic sulfide quinone oxidoreductase: SQOR (119151566).
